Vibrio cholerae infection - Hahella sp. KA22
KEGG pathway hahe05110
Organism: Hahella sp. KA22 (Prokaryotes > Bacteria > other Gammaproteobacteria > Hahella)
Projected from a reference pathway through KEGG orthologs, so not all of it need apply to this organism.
Only part of this genome's gene assignments is listed here.
Class: Human Diseases > Infectious disease: bacterial

Genes:
  gbpA (ENC22_12585): N-acetylglucosamine-binding protein A [K21712]
